# Arginine biosynthesis - Pontimicrobium sp. SW4
KEGG pathway pons00220
Organism: Pontimicrobium sp. SW4 (Prokaryotes > Bacteria > Bacteroidota > Pontimicrobium)
The steps and any description are KEGG's general ones. This genome's genes are matched to them by orthology.
Only part of this genome's gene assignments is listed here.
Class: Metabolism > Amino acid metabolism

[Reactions]
L-Glutamine => Carbamoyl phosphate. 2 ATP + L-Glutamine + HCO3- + H2O <=> 2 ADP + Orthophosphate + L-Glutamate + Carbamoyl phosphate (R00575, EC 6.3.5.5). Catalysed by carbamoyl-phosphate synthase large subunit: carB (ABGB03_04900).
L-Glutamine => Ammonia. L-Glutamine + H2O <=> L-Glutamate + Ammonia (R00256, EC 6.3.5.5). Catalysed by carbamoyl-phosphate synthase large subunit: carB.
